Organism: Azohydromonas caseinilytica. Proteins placed by automatic annotation (unreviewed entries).

Sub-pathway: 7,8-dihydroneopterin triphosphate from GTP
Step 1 of 1: GTP cyclohydrolase I (EC 3.5.4.16). Genes: HHL10_14615 (A0A848FDI0)
  GTP + H2O = 7,8-dihydroneopterin 3'-triphosphate + formate + H(+) [RHEA:17473]

Pathway: 7,8-dihydroneopterin triphosphate biosynthesis (cofactor biosynthesis) in Azohydromonas caseinilytica.
